Organism: Hanseniaspora valbyensis NRRL Y-1626. Proteins placed by automatic annotation (unreviewed entries).

Member: glutathione gamma-glutamate hydrolase (EC 3.4.19.13); gamma-glutamyltransferase (EC 2.3.2.2). Genes: HANVADRAFT_52376 (A0A1B7TF29)
  glutathione + H2O = L-cysteinylglycine + L-glutamate [RHEA:28807]
  an S-substituted glutathione + H2O = an S-substituted L-cysteinylglycine + L-glutamate [RHEA:59468]
  an N-terminal (5-L-glutamyl)-[peptide] + an alpha-amino acid = 5-L-glutamyl amino acid + an N-terminal L-alpha-aminoacyl-[peptide] [RHEA:23904]

Pathway: glutathione metabolism (sulfur metabolism) in Hanseniaspora valbyensis NRRL Y-1626.
